(R)-pantothenate biosynthesis in Microscilla marina ATCC 23134

Class: Cofactor biosynthesis. Proteins placed by automatic annotation (unreviewed entries).

Sub-pathway: (R)-pantoate from 3-methyl-2-oxobutanoate
Step 1 of 2: 3-methyl-2-oxobutanoate hydroxymethyltransferase (EC 2.1.2.11). Genes: panB (M23134_07572, A1ZF60)
  (6R)-5,10-methylene-5,6,7,8-tetrahydrofolate + 3-methyl-2-oxobutanoate + H2O = 2-dehydropantoate + (6S)-5,6,7,8-tetrahydrofolate [RHEA:11824]

Sub-pathway: beta-alanine from L-aspartate
Step 1 of 1: aspartate 1-decarboxylase (EC 4.1.1.11). Genes: panD (M23134_04553, A1ZXU1)
  L-aspartate + H(+) = beta-alanine + CO2 [RHEA:19497]

Sub-pathway: (R)-pantothenate from (R)-pantoate and beta-alanine
Step 1 of 1: pantoate--beta-alanine ligase (AMP-forming) (EC 6.3.2.1). Genes: panC (M23134_04552, A1ZXU0)
  (R)-pantoate + beta-alanine + ATP = (R)-pantothenate + AMP + diphosphate + H(+) [RHEA:10912]
